FMN biosynthesis in Nonomuraea deserti

Class: Cofactor biosynthesis. Proteins placed by automatic annotation (unreviewed entries).

Sub-pathway: FMN from riboflavin (ATP route)
Step 1 of 1: riboflavin kinase (EC 2.7.1.26); FAD synthase (EC 2.7.7.2). Genes: E1292_05260 (A0A4V2YCG5)
  riboflavin + ATP = FMN + ADP + H(+) [RHEA:14357]
  FMN + ATP + H(+) = FAD + diphosphate [RHEA:17237]
